Glycerophospholipid metabolism in Shewanella psychrophila

Class: Membrane lipid metabolism. Proteins placed by automatic annotation (unreviewed entries).

Member: glycerol-3-phosphate dehydrogenase [NAD(P)(+)] (EC 1.1.1.94); glycerol-3-phosphate dehydrogenase (NAD(+)) (EC 1.1.1.8). Genes: gpsA (Sps_05622, A0A1S6HYR3)
  sn-glycerol 3-phosphate + NAD(+) = dihydroxyacetone phosphate + NADH + H(+) [RHEA:11092]
  sn-glycerol 3-phosphate + NADP(+) = dihydroxyacetone phosphate + NADPH + H(+) [RHEA:11096]
